holocarboxylase synthetase deficiency pathway
Rattus rattus, Rat Genome Database Pathway Ontology annotations

The neonatal form of multiple carboxylase deficiency due to defects in holocarboxylase synthetase, the enzyme catalyzing the covalent attachment of biotin to biotin-dependent carboxylases.

Identifier: PW:0002255
Synonyms: Biotin-(propionyl-CoA-carboxylase) ligase deficiency pathway; multiple carboxylase deficiency (neonatal onset) pathway
Parent terms: is a multiple carboxylase deficiency pathway
Evidence codes: ISO sequence orthology

Genes annotated directly (2):
- Btd (biotinidase): ISO from SMPDB
- Spcs1 (signal peptidase complex subunit 1): ISO from SMPDB
